One subsystem of EMBL GEMs Microbulbifer variabilis ATCC 700307, a genome-scale metabolic model of Microbulbifer variabilis ATCC 700307: 113 reactions and 47 genes.
The model file names no subsystems; reactions are grouped by the subsystem or pathway that their identifiers have in BiGG, VMH, KEGG or MetaCyc, so a group may be only a fragment of its pathway.

reaction | equation | compartment | EC | gene rule | PMID
3-oxoacyl-[acyl-carrier-protein] reductase (n-C4:0) | Acetoacetyl-ACP + H+ + Nicotinamide adenine dinucleotide phosphate - reduced <-> (3R)-3-Hydroxyacyl-[acyl-carrier protein] + Nicotinamide adenine dinucleotide phosphate | cytosol | 1.1.1.100 | G367_RS0101760 [WP_020411370_1] or G367_RS0106515 [WP_020412310_1] or WP_020412836.1 or G367_RS0111275 [WP_020413237_1] or G367_RS0117535 [WP_020414468_1] or G367_RS0120925 [WP_020415123_1] or WP_026305310.1 | -
3-hydroxyacyl-[acyl-carrier-protein] dehydratase (n-C4:0) | (3R)-3-Hydroxyacyl-[acyl-carrier protein] -> But-2-enoyl-[acyl-carrier protein] + H2O | cytosol | 4.2.1.58 | fabA [WP_020411423_1] or fabZ [WP_020413515_1] | -
Enoyl-[acyl-carrier-protein] reductase (NADPH) (n-C4:0) | But-2-enoyl-[acyl-carrier protein] + H+ + Nicotinamide adenine dinucleotide phosphate - reduced -> Butyryl-ACP (n-C4:0ACP) + Nicotinamide adenine dinucleotide phosphate | cytosol | 2.3.1.86 | - | -
3-oxoacyl-[acyl-carrier-protein] synthase (n-C6:0) | Butyryl-ACP (n-C4:0ACP) + H+ + Malonyl-[acyl-carrier protein] -> 3-Oxohexanoyl-[acyl-carrier protein] + Acyl carrier protein + CO2 | cytosol | 2.3.1.86 | fabB [WP_020411422_1] or G367_RS0102785 [WP_020411571_1] or fabF [WP_083922843_1] | -
3-oxoacyl-[acyl-carrier-protein] reductase (n-C6:0) | 3-Oxohexanoyl-[acyl-carrier protein] + H+ + Nicotinamide adenine dinucleotide phosphate - reduced <-> (R)-3-Hydroxyhexanoyl-[acyl-carrier protein] + Nicotinamide adenine dinucleotide phosphate | cytosol | 2.3.1.86 | G367_RS0101760 [WP_020411370_1] or G367_RS0106515 [WP_020412310_1] or WP_020412836.1 or G367_RS0111275 [WP_020413237_1] or G367_RS0117535 [WP_020414468_1] or G367_RS0120925 [WP_020415123_1] or WP_026305310.1 | -
3-hydroxyacyl-[acyl-carrier-protein] dehydratase (n-C6:0) | (R)-3-Hydroxyhexanoyl-[acyl-carrier protein] -> H2O + Trans-Hex-2-enoyl-[acyl-carrier protein] | cytosol | 4.2.1.59 | fabA [WP_020411423_1] or fabZ [WP_020413515_1] | -
Enoyl-[acyl-carrier-protein] reductase (NADH) (n-C6:0) | H+ + Nicotinamide adenine dinucleotide - reduced + Trans-Hex-2-enoyl-[acyl-carrier protein] -> Hexanoyl-ACP (n-C6:0ACP) + Nicotinamide adenine dinucleotide | cytosol | 2.3.1.- | - | -
3-oxoacyl-[acyl-carrier-protein] synthase (n-C8:0) | H+ + Hexanoyl-ACP (n-C6:0ACP) + Malonyl-[acyl-carrier protein] -> 3-Oxooctanoyl-[acyl-carrier protein] + Acyl carrier protein + CO2 | cytosol | 2.3.1.86 | fabB [WP_020411422_1] or G367_RS0102785 [WP_020411571_1] or fabF [WP_083922843_1] | -
3-oxoacyl-[acyl-carrier-protein] reductase (n-C8:0) | 3-Oxooctanoyl-[acyl-carrier protein] + H+ + Nicotinamide adenine dinucleotide phosphate - reduced <-> (R)-3-Hydroxyoctanoyl-[acyl-carrier protein] + Nicotinamide adenine dinucleotide phosphate | cytosol | 2.3.1.86 | G367_RS0101760 [WP_020411370_1] or G367_RS0106515 [WP_020412310_1] or WP_020412836.1 or G367_RS0111275 [WP_020413237_1] or G367_RS0117535 [WP_020414468_1] or G367_RS0120925 [WP_020415123_1] or WP_026305310.1 | -
3-hydroxyacyl-[acyl-carrier-protein] dehydratase (n-C8:0) | (R)-3-Hydroxyoctanoyl-[acyl-carrier protein] -> H2O + Trans-Oct-2-enoyl-[acyl-carrier protein] | cytosol | 4.2.1.59 | fabA [WP_020411423_1] or fabZ [WP_020413515_1] | -
Enoyl-[acyl-carrier-protein] reductase (NADPH) (n-C8:0) | H+ + Nicotinamide adenine dinucleotide phosphate - reduced + Trans-Oct-2-enoyl-[acyl-carrier protein] -> Nicotinamide adenine dinucleotide phosphate + Octanoyl-ACP (n-C8:0ACP) | cytosol | 2.3.1.86 | - | -
3-oxoacyl-[acyl-carrier-protein] synthase (n-C10:0) | H+ + Malonyl-[acyl-carrier protein] + Octanoyl-ACP (n-C8:0ACP) -> 3-Oxodecanoyl-[acyl-carrier protein] + Acyl carrier protein + CO2 | cytosol | 2.3.1.86 | fabB [WP_020411422_1] or G367_RS0102785 [WP_020411571_1] or fabF [WP_083922843_1] | -
3-oxoacyl-[acyl-carrier-protein] reductase (n-C10:0) | 3-Oxodecanoyl-[acyl-carrier protein] + H+ + Nicotinamide adenine dinucleotide phosphate - reduced <-> (R)-3-Hydroxydecanoyl-[acyl-carrier protein] + Nicotinamide adenine dinucleotide phosphate | cytosol | 2.3.1.86 | G367_RS0101760 [WP_020411370_1] or G367_RS0106515 [WP_020412310_1] or WP_020412836.1 or G367_RS0111275 [WP_020413237_1] or G367_RS0117535 [WP_020414468_1] or G367_RS0120925 [WP_020415123_1] or WP_026305310.1 | -
3-hydroxyacyl-[acyl-carrier-protein] dehydratase (n-C10:0) | (R)-3-Hydroxydecanoyl-[acyl-carrier protein] -> H2O + Trans-Dec-2-enoyl-[acyl-carrier protein] | cytosol | 4.2.1.59 | fabA [WP_020411423_1] or fabZ [WP_020413515_1] | -
Trans-2-decenoyl-ACP isomerase | Trans-Dec-2-enoyl-[acyl-carrier protein] <-> Cis-dec-3-enoyl-[acyl-carrier protein] (n-C10:1) | cytosol | - | fabA [WP_020411423_1] | -
3-oxoacyl-[acyl-carrier-protein] synthase (n-C12:1) | Cis-dec-3-enoyl-[acyl-carrier protein] (n-C10:1) + H+ + Malonyl-[acyl-carrier protein] -> 3-oxo-cis-dodec-5-enoyl-[acyl-carrier protein] + Acyl carrier protein + CO2 | cytosol | 2.3.1.41 | fabB [WP_020411422_1] or G367_RS0102785 [WP_020411571_1] | -
3-oxoacyl-[acyl-carrier-protein] reductase (n-C12:1) | 3-oxo-cis-dodec-5-enoyl-[acyl-carrier protein] + H+ + Nicotinamide adenine dinucleotide phosphate - reduced -> (R)-3-hydroxy-cis-dodec-5-enoyl-[acyl-carrier protein] + Nicotinamide adenine dinucleotide phosphate | cytosol | 1.1.1.100 | G367_RS0101760 [WP_020411370_1] or G367_RS0106515 [WP_020412310_1] or WP_020412836.1 or G367_RS0111275 [WP_020413237_1] or G367_RS0117535 [WP_020414468_1] or G367_RS0120925 [WP_020415123_1] or WP_026305310.1 | -
3-hydroxyacyl-[acyl-carrier-protein] dehydratase (n-C12:1) | (R)-3-hydroxy-cis-dodec-5-enoyl-[acyl-carrier protein] -> H2O + Trans-3-cis-5-dodecenoyl-[acyl-carrier protein] | cytosol | 4.2.1.61 | fabA [WP_020411423_1] or fabZ [WP_020413515_1] | -
Enoyl-[acyl-carrier-protein] reductase (NADH) (n-C12:1) | H+ + Nicotinamide adenine dinucleotide - reduced + Trans-3-cis-5-dodecenoyl-[acyl-carrier protein] -> Cis-dodec-5-enoyl-[acyl-carrier protein] (n-C12:1) + Nicotinamide adenine dinucleotide | cytosol | 1.3.1.9 | - | -
3-oxoacyl-[acyl-carrier-protein] synthase (n-C14:1) | Cis-dodec-5-enoyl-[acyl-carrier protein] (n-C12:1) + H+ + Malonyl-[acyl-carrier protein] -> 3-oxo-cis-myristol-7-eoyl-[acyl-carrier protein] + Acyl carrier protein + CO2 | cytosol | 2.3.1.41 | fabB [WP_020411422_1] or G367_RS0102785 [WP_020411571_1] | -
3-oxoacyl-[acyl-carrier-protein] reductase (n-C14:1) | 3-oxo-cis-myristol-7-eoyl-[acyl-carrier protein] + H+ + Nicotinamide adenine dinucleotide phosphate - reduced -> (R)-3-hydroxy-cis-myristol-7-eoyl-[acyl-carrier protein] + Nicotinamide adenine dinucleotide phosphate | cytosol | 1.1.1.100 | G367_RS0101760 [WP_020411370_1] or G367_RS0106515 [WP_020412310_1] or WP_020412836.1 or G367_RS0111275 [WP_020413237_1] or G367_RS0117535 [WP_020414468_1] or G367_RS0120925 [WP_020415123_1] or WP_026305310.1 | -
3-hydroxyacyl-[acyl-carrier-protein] dehydratase (n-C14:1) | (R)-3-hydroxy-cis-myristol-7-eoyl-[acyl-carrier protein] -> H2O + Trans-3-cis-7-myristoleoyl-[acyl-carrier protein] | cytosol | 4.2.1.61 | fabA [WP_020411423_1] or fabZ [WP_020413515_1] | -
Enoyl-[acyl-carrier-protein] reductase (NADH) (n-C14:1) | H+ + Nicotinamide adenine dinucleotide - reduced + Trans-3-cis-7-myristoleoyl-[acyl-carrier protein] -> Nicotinamide adenine dinucleotide + Cis-tetradec-7-enoyl-[acyl-carrier protein] (n-C14:1) | cytosol | 1.3.1.9 | - | -
3-oxoacyl-[acyl-carrier-protein] synthase (n-C16:1) | H+ + Malonyl-[acyl-carrier protein] + Cis-tetradec-7-enoyl-[acyl-carrier protein] (n-C14:1) -> 3-oxo-cis-palm-9-eoyl-[acyl-carrier protein] + Acyl carrier protein + CO2 | cytosol | 2.3.1.41 | fabB [WP_020411422_1] or G367_RS0102785 [WP_020411571_1] | -
3-oxoacyl-[acyl-carrier-protein] reductase (n-C16:1) | 3-oxo-cis-palm-9-eoyl-[acyl-carrier protein] + H+ + Nicotinamide adenine dinucleotide phosphate - reduced -> (R)-3-hydroxy-cis-palm-9-eoyl-[acyl-carrier protein] + Nicotinamide adenine dinucleotide phosphate | cytosol | 1.1.1.100 | G367_RS0101760 [WP_020411370_1] or G367_RS0106515 [WP_020412310_1] or WP_020412836.1 or G367_RS0111275 [WP_020413237_1] or G367_RS0117535 [WP_020414468_1] or G367_RS0120925 [WP_020415123_1] or WP_026305310.1 | -
3-hydroxyacyl-[acyl-carrier-protein] dehydratase (n-C16:1) | (R)-3-hydroxy-cis-palm-9-eoyl-[acyl-carrier protein] -> H2O + Trans-3-cis-9-palmitoleoyl-[acyl-carrier protein] | cytosol | 4.2.1.61 | fabA [WP_020411423_1] or fabZ [WP_020413515_1] | -
Enoyl-[acyl-carrier-protein] reductase (NADPH) (n-C16:1) | H+ + Nicotinamide adenine dinucleotide phosphate - reduced + Trans-3-cis-9-palmitoleoyl-[acyl-carrier protein] -> Cis-hexadec-9-enoyl-[acyl-carrier protein] (n-C16:1) + Nicotinamide adenine dinucleotide phosphate | cytosol | 1.3.1.10 | - | -
3-oxoacyl-[acyl-carrier-protein] synthase (n-C18:1) | H+ + Cis-hexadec-9-enoyl-[acyl-carrier protein] (n-C16:1) + Malonyl-[acyl-carrier protein] -> 3-oxo-cis-vacc-11-enoyl-[acyl-carrier protein] + Acyl carrier protein + CO2 | cytosol | 2.3.1.179 | fabB [WP_020411422_1] or G367_RS0102785 [WP_020411571_1] or fabF [WP_083922843_1] | -
3-oxoacyl-[acyl-carrier-protein] reductase (n-C18:1) | 3-oxo-cis-vacc-11-enoyl-[acyl-carrier protein] + H+ + Nicotinamide adenine dinucleotide phosphate - reduced -> (R)-3-hydroxy-cis-vacc-11-enoyl-[acyl-carrier protein] + Nicotinamide adenine dinucleotide phosphate | cytosol | 1.1.1.100 | G367_RS0101760 [WP_020411370_1] or G367_RS0106515 [WP_020412310_1] or WP_020412836.1 or G367_RS0111275 [WP_020413237_1] or G367_RS0117535 [WP_020414468_1] or G367_RS0120925 [WP_020415123_1] or WP_026305310.1 | -
3-hydroxyacyl-[acyl-carrier-protein] dehydratase (n-C18:1) | (R)-3-hydroxy-cis-vacc-11-enoyl-[acyl-carrier protein] -> H2O + Trans-3-cis-11-vacceoyl-[acyl-carrier protein] | cytosol | 4.2.1.61 | fabA [WP_020411423_1] or fabZ [WP_020413515_1] | -
Enoyl-[acyl-carrier-protein] reductase (NADPH) (n-C18:1) | H+ + Nicotinamide adenine dinucleotide phosphate - reduced + Trans-3-cis-11-vacceoyl-[acyl-carrier protein] -> Nicotinamide adenine dinucleotide phosphate + Cis-octadec-11-enoyl-[acyl-carrier protein] (n-C18:1) | cytosol | 1.3.1.10 | - | -
Acyl-[acyl-carrier-protein] synthetase (n-C14:0) | Acyl carrier protein + ATP + Tetradecanoate (n-C14:0) -> AMP + Myristoyl-ACP (n-C14:0ACP) + Diphosphate | cytosol | 6.2.1.20 | G367_RS0104290 [WP_020411871_1] or G367_RS23315 [WP_020412467_1] | -
3-oxoacyl-[acyl-carrier-protein] synthase (n-C16:0) | H+ + Malonyl-[acyl-carrier protein] + Myristoyl-ACP (n-C14:0ACP) -> 3-Oxohexadecanoyl-[acyl-carrier protein] + Acyl carrier protein + CO2 | cytosol | 2.3.1.86 | fabB [WP_020411422_1] or G367_RS0102785 [WP_020411571_1] or fabF [WP_083922843_1] | -
3-oxoacyl-[acyl-carrier-protein] reductase (n-C16:0) | 3-Oxohexadecanoyl-[acyl-carrier protein] + H+ + Nicotinamide adenine dinucleotide phosphate - reduced <-> R-3-hydroxypalmitoyl-[acyl-carrier protein] + Nicotinamide adenine dinucleotide phosphate | cytosol | 2.3.1.86 | G367_RS0101760 [WP_020411370_1] or G367_RS0106515 [WP_020412310_1] or WP_020412836.1 or G367_RS0111275 [WP_020413237_1] or G367_RS0117535 [WP_020414468_1] or G367_RS0120925 [WP_020415123_1] or WP_026305310.1 | -
3-hydroxyacyl-[acyl-carrier-protein] dehydratase (n-C16:0) | R-3-hydroxypalmitoyl-[acyl-carrier protein] -> H2O + Trans-Hexadec-2-enoyl-[acyl-carrier protein] | cytosol | 4.2.1.59 | fabA [WP_020411423_1] or fabZ [WP_020413515_1] | -
Enoyl-[acyl-carrier-protein] reductase (NADPH) (n-C16:0) | H+ + Nicotinamide adenine dinucleotide phosphate - reduced + Trans-Hexadec-2-enoyl-[acyl-carrier protein] -> Nicotinamide adenine dinucleotide phosphate + Palmitoyl-ACP (n-C16:0ACP) | cytosol | 1.3.1.10 | - | -
3-oxoacyl-[acyl-carrier-protein] synthase (n-C18:0) | H+ + Malonyl-[acyl-carrier protein] + Palmitoyl-ACP (n-C16:0ACP) -> 3-Oxooctadecanoyl-[acyl-carrier protein] + Acyl carrier protein + CO2 | cytosol | 2.3.1.41 | fabB [WP_020411422_1] or G367_RS0102785 [WP_020411571_1] or fabF [WP_083922843_1] | -
3-oxoacyl-[acyl-carrier-protein] reductase (n-C18:0) | 3-Oxooctadecanoyl-[acyl-carrier protein] + H+ + Nicotinamide adenine dinucleotide phosphate - reduced <-> (R)-3-Hydroxyoctadecanoyl-[acyl-carrier protein] + Nicotinamide adenine dinucleotide phosphate | cytosol | 1.1.1.100 | G367_RS0101760 [WP_020411370_1] or G367_RS0106515 [WP_020412310_1] or WP_020412836.1 or G367_RS0111275 [WP_020413237_1] or G367_RS0117535 [WP_020414468_1] or G367_RS0120925 [WP_020415123_1] or WP_026305310.1 | -
3-hydroxyacyl-[acyl-carrier-protein] dehydratase (n-C18:0) | (R)-3-Hydroxyoctadecanoyl-[acyl-carrier protein] -> H2O + Trans-octadec-2-enoyl-[acyl-carrier protein] | cytosol | 4.2.1.61 | fabA [WP_020411423_1] or fabZ [WP_020413515_1] | -
Enoyl-[acyl-carrier-protein] reductase (NADH) (n-C18:0) | H+ + Nicotinamide adenine dinucleotide - reduced + Trans-octadec-2-enoyl-[acyl-carrier protein] -> Nicotinamide adenine dinucleotide + Octadecanoyl-ACP (n-C18:0ACP) | cytosol | 1.3.1.9 | - | -
Acyl-[acyl-carrier-protein] synthetase  (n-C14:1) | Acyl carrier protein + ATP + Tetradecenoate (n-C14:1) -> AMP + Diphosphate + Cis-tetradec-7-enoyl-[acyl-carrier protein] (n-C14:1) | cytosol | 6.2.1.20 | G367_RS0104290 [WP_020411871_1] or G367_RS23315 [WP_020412467_1] | -
Fatty-acyl-ACP hydrolase | H2O + Cis-tetradec-7-enoyl-[acyl-carrier protein] (n-C14:1) -> Acyl carrier protein + H+ + Tetradecenoate (n-C14:1) | cytosol | 3.1.2.14 | G367_RS0115205 [WP_020414006_1] | -
Acyl-[acyl-carrier-protein] synthetase  (n-C16:0) | Acyl carrier protein + ATP + Hexadecanoate (n-C16:0) -> AMP + Palmitoyl-ACP (n-C16:0ACP) + Diphosphate | cytosol | 6.2.1.20 | G367_RS0104290 [WP_020411871_1] or G367_RS23315 [WP_020412467_1] | -
Fatty-acyl-ACP hydrolase | H2O + Palmitoyl-ACP (n-C16:0ACP) -> Acyl carrier protein + H+ + Hexadecanoate (n-C16:0) | cytosol | 3.1.2.14 | G367_RS0115205 [WP_020414006_1] | -
Acyl-[acyl-carrier-protein] synthetase  (n-C16:1) | Acyl carrier protein + ATP + Hexadecenoate (n-C16:1) -> AMP + Cis-hexadec-9-enoyl-[acyl-carrier protein] (n-C16:1) + Diphosphate | cytosol | - | G367_RS0104290 [WP_020411871_1] or G367_RS23315 [WP_020412467_1] | -
Fatty-acyl-ACP hydrolase | H2O + Cis-hexadec-9-enoyl-[acyl-carrier protein] (n-C16:1) -> Acyl carrier protein + H+ + Hexadecenoate (n-C16:1) | cytosol | 3.1.2.14 | G367_RS0115205 [WP_020414006_1] | -
Acyl-[acyl-carrier-protein] synthetase  (n-C18:1) | Acyl carrier protein + ATP + Octadecenoate (n-C18:1) -> AMP + Cis-octadec-11-enoyl-[acyl-carrier protein] (n-C18:1) + Diphosphate | cytosol | - | G367_RS0104290 [WP_020411871_1] or G367_RS23315 [WP_020412467_1] | -
Acyl-[acyl-carrier-protein] synthetase  (n-C18:0) | Acyl carrier protein + ATP + Octadecanoate (n-C18:0) -> AMP + Octadecanoyl-ACP (n-C18:0ACP) + Diphosphate | cytosol | 6.2.1.20 | G367_RS0104290 [WP_020411871_1] or G367_RS23315 [WP_020412467_1] | -
Acyl-[acyl-carrier-protein] synthetase  (n-C12:0) | Acyl carrier protein + ATP + Dodecanoate (n-C12:0) -> AMP + Dodecanoyl-ACP (n-C12:0ACP) + Diphosphate | cytosol | 6.2.1. | G367_RS0104290 [WP_020411871_1] or G367_RS23315 [WP_020412467_1] | -
3-oxoacyl-[acyl-carrier-protein] synthase (n-C14:0) | Dodecanoyl-ACP (n-C12:0ACP) + H+ + Malonyl-[acyl-carrier protein] -> 3-Oxotetradecanoyl-[acyl-carrier protein] + Acyl carrier protein + CO2 | cytosol | 2.3.1.86 | fabB [WP_020411422_1] or G367_RS0102785 [WP_020411571_1] or fabF [WP_083922843_1] | -
3-oxoacyl-[acyl-carrier-protein] reductase (n-C14:0) | 3-Oxotetradecanoyl-[acyl-carrier protein] + H+ + Nicotinamide adenine dinucleotide phosphate - reduced <-> (R)-3-Hydroxytetradecanoyl-[acyl-carrier protein] + Nicotinamide adenine dinucleotide phosphate | cytosol | 2.3.1.86 | G367_RS0101760 [WP_020411370_1] or G367_RS0106515 [WP_020412310_1] or WP_020412836.1 or G367_RS0111275 [WP_020413237_1] or G367_RS0117535 [WP_020414468_1] or G367_RS0120925 [WP_020415123_1] or WP_026305310.1 | -
3-hydroxyacyl-[acyl-carrier-protein] dehydratase (n-C14:0) | (R)-3-Hydroxytetradecanoyl-[acyl-carrier protein] -> H2O + Trans-Tetradec-2-enoyl-[acyl-carrier protein] | cytosol | 4.2.1.59 | fabA [WP_020411423_1] or fabZ [WP_020413515_1] | -
Enoyl-[acyl-carrier-protein] reductase (NADPH) (n-C14:0) | H+ + Nicotinamide adenine dinucleotide phosphate - reduced + Trans-Tetradec-2-enoyl-[acyl-carrier protein] -> Myristoyl-ACP (n-C14:0ACP) + Nicotinamide adenine dinucleotide phosphate | cytosol | 2.3.1.86 | - | -
Fatty-acyl-ACP hydrolase | H2O + Myristoyl-ACP (n-C14:0ACP) -> Acyl carrier protein + H+ + Tetradecanoate (n-C14:0) | cytosol | 3.1.2.14 | G367_RS0115205 [WP_020414006_1] | -
Acyl-[acyl-carrier-protein] synthetase  (n-C10:0) | Acyl carrier protein + ATP + Decanoate (n-C10:0) -> AMP + Decanoyl-ACP (n-C10:0ACP) + Diphosphate | cytosol | 6.2.1.20 | G367_RS0104290 [WP_020411871_1] or G367_RS23315 [WP_020412467_1] | -
3-oxoacyl-[acyl-carrier-protein] synthase (n-C12:0) | Decanoyl-ACP (n-C10:0ACP) + H+ + Malonyl-[acyl-carrier protein] -> 3-Oxododecanoyl-[acyl-carrier protein] + Acyl carrier protein + CO2 | cytosol | 2.3.1.86 | fabB [WP_020411422_1] or G367_RS0102785 [WP_020411571_1] or fabF [WP_083922843_1] | -
3-oxoacyl-[acyl-carrier-protein] reductase (n-C12:0) | 3-Oxododecanoyl-[acyl-carrier protein] + H+ + Nicotinamide adenine dinucleotide phosphate - reduced <-> (R)-3-Hydroxydodecanoyl-[acyl-carrier protein] + Nicotinamide adenine dinucleotide phosphate | cytosol | 2.3.1.86 | G367_RS0101760 [WP_020411370_1] or G367_RS0106515 [WP_020412310_1] or WP_020412836.1 or G367_RS0111275 [WP_020413237_1] or G367_RS0117535 [WP_020414468_1] or G367_RS0120925 [WP_020415123_1] or WP_026305310.1 | -
3-hydroxyacyl-[acyl-carrier-protein] dehydratase (n-C12:0) | (R)-3-Hydroxydodecanoyl-[acyl-carrier protein] -> H2O + Trans-Dodec-2-enoyl-[acyl-carrier protein] | cytosol | 4.2.1.59 | fabA [WP_020411423_1] or fabZ [WP_020413515_1] | -
Enoyl-[acyl-carrier-protein] reductase (NADH) (n-C12:0) | H+ + Nicotinamide adenine dinucleotide - reduced + Trans-Dodec-2-enoyl-[acyl-carrier protein] -> Dodecanoyl-ACP (n-C12:0ACP) + Nicotinamide adenine dinucleotide | cytosol | 2.3.1.- | - | -
Fatty-acyl-ACP hydrolase | Dodecanoyl-ACP (n-C12:0ACP) + H2O -> Acyl carrier protein + Dodecanoate (n-C12:0) + H+ | cytosol | 3.1.2.21 | G367_RS0115205 [WP_020414006_1] | -
Acyl-[acyl-carrier-protein] synthetase  (n-C8:0) | Acyl carrier protein + ATP + Octanoate (n-C8:0) -> AMP + Octanoyl-ACP (n-C8:0ACP) + Diphosphate | cytosol | 6.2.1. | G367_RS0104290 [WP_020411871_1] or G367_RS23315 [WP_020412467_1] | -
Fatty-acyl-ACP hydrolase | H2O + Octanoyl-ACP (n-C8:0ACP) -> Acyl carrier protein + H+ + Octanoate (n-C8:0) | cytosol | 3.1.2.21 | G367_RS0115205 [WP_020414006_1] | -
Fatty-acyl-ACP hydrolase | Decanoyl-ACP (n-C10:0ACP) + H2O -> Acyl carrier protein + Decanoate (n-C10:0) + H+ | cytosol | 3.1.2.21 | G367_RS0115205 [WP_020414006_1] | -
D-alanine-D-alanine ligase (reversible) | 2 D-Alanine + ATP <-> ADP + D-Alanyl-D-alanine + H+ + Phosphate | cytosol | 6.3.2.4 | G367_RS0117840 [WP_020414527_1] | -
UDP-N-acetylmuramoyl-L-alanyl-D-glutamyl-meso-2,6-diaminopimeloyl-D-alanyl-D-alanine synthetase | D-Alanyl-D-alanine + ATP + UDP-N-acetylmuramoyl-L-alanyl-D-gamma-glutamyl-meso-2,6-diaminopimelate -> ADP + H+ + Phosphate + UDP-N-acetylmuramoyl-L-alanyl-D-glutamyl-meso-2,6-diaminopimeloyl-D-alanyl-D-alanine | cytosol | 6.3.2.10 | G367_RS0101795 [WP_020411377_1] or G367_RS0108130 [WP_020412621_1] | -
Phospho-N-acetylmuramoyl-pentapeptide-transferase (meso-2,6-diaminopimelate) | Undecaprenyl phosphate + UDP-N-acetylmuramoyl-L-alanyl-D-glutamyl-meso-2,6-diaminopimeloyl-D-alanyl-D-alanine -> Undecaprenyl-diphospho-N-acetylmuramoyl-L-alanyl-D-glutamyl-meso-2,6-diaminopimeloyl-D-alanyl-D-alanine + UMP | cytosol | 2.7.8.13 | mraY [WP_020412622_1] | -
UDP-N-acetylglucosamine-N-acetylmuramyl-(pentapeptide)pyrophosphoryl-undecaprenol N-acetylglucosamine transferase | UDP-N-acetyl-D-glucosamine + Undecaprenyl-diphospho-N-acetylmuramoyl-L-alanyl-D-glutamyl-meso-2,6-diaminopimeloyl-D-alanyl-D-alanine -> H+ + Undecaprenyl-diphospho-N-acetylmuramoyl-(N-acetylglucosamine)-L-ala-D-glu-meso-2,6-diaminopimeloyl-D-ala-D-ala + UDP | cytosol | 2.4.1.227 | murG [WP_020412625_1] | -
Ethanolamine ammonia-lyase | Ethanolamine -> Acetaldehyde + Ammonium | cytosol | 4.3.1.7 | - | -
Fatty-acid-CoA ligase (decanoate transport via vectoral Co-A coupling) | ATP [cytosol] + Coenzyme A [cytosol] + Decanoate (n-C10:0) [periplasm] + H+ [periplasm] -> AMP [cytosol] + Decanoyl-CoA (n-C10:0CoA) [cytosol] + H+ [cytosol] + Diphosphate [cytosol] | several | - | G367_RS0104370 [WP_020411887_1] or G367_RS23315 [WP_020412467_1] or G367_RS0119250 [WP_020414791_1] | -
Fatty-acid-CoA thioesterase (decanoate) | Decanoyl-CoA (n-C10:0CoA) + H2O -> Coenzyme A + Decanoate (n-C10:0) + H+ | cytosol | 3.1.2.2 | G367_RS0109575 [WP_020412908_1] | -
Fatty-acid-CoA ligase (dodecanoate transport via vectoral Co-A coupling) | ATP [cytosol] + Coenzyme A [cytosol] + Dodecanoate (n-C12:0) [periplasm] + H+ [periplasm] -> AMP [cytosol] + Dodecanoyl-CoA (n-C12:0CoA) [cytosol] + H+ [cytosol] + Diphosphate [cytosol] | several | - | G367_RS0104370 [WP_020411887_1] or G367_RS23315 [WP_020412467_1] or G367_RS0119250 [WP_020414791_1] | -
Fatty-acid-CoA thioesterase (dodecanoate) | Dodecanoyl-CoA (n-C12:0CoA) + H2O -> Coenzyme A + Dodecanoate (n-C12:0) + H+ | cytosol | 3.1.2.2 | G367_RS0109575 [WP_020412908_1] | -
Fatty-acid-CoA ligase (tetradecanoate transport via vectoral Co-A coupling) | ATP [cytosol] + Coenzyme A [cytosol] + H+ [periplasm] + Tetradecanoate (n-C14:0) [periplasm] -> AMP [cytosol] + H+ [cytosol] + Diphosphate [cytosol] + Tetradecanoyl-CoA (n-C14:0CoA) [cytosol] | several | - | G367_RS0104370 [WP_020411887_1] or G367_RS23315 [WP_020412467_1] or G367_RS0119250 [WP_020414791_1] | -
Fatty-acid-CoA thioesterase (tetradecanoate) | H2O + Tetradecanoyl-CoA (n-C14:0CoA) -> Coenzyme A + H+ + Tetradecanoate (n-C14:0) | cytosol | 3.1.2.2 | G367_RS0109575 [WP_020412908_1] or G367_RS0114855 [WP_020413936_1] | -
Fatty-acid-CoA ligase (tetradecenoate transport via vectoral Co-A coupling) | ATP [cytosol] + Coenzyme A [cytosol] + H+ [periplasm] + Tetradecenoate (n-C14:1) [periplasm] -> AMP [cytosol] + H+ [cytosol] + Diphosphate [cytosol] + Tetradecenoyl-CoA (n-C14:1CoA) [cytosol] | several | - | G367_RS0104370 [WP_020411887_1] or G367_RS23315 [WP_020412467_1] | -
Fatty-acid-CoA thioesterase (tetradecenoate) | H2O + Tetradecenoyl-CoA (n-C14:1CoA) -> Coenzyme A + H+ + Tetradecenoate (n-C14:1) | cytosol | - | G367_RS0109575 [WP_020412908_1] | -
Fatty-acid-CoA ligase (hexadecanoate transport via vectoral Co-A coupling) | ATP [cytosol] + Coenzyme A [cytosol] + H+ [periplasm] + Hexadecanoate (n-C16:0) [periplasm] -> AMP [cytosol] + H+ [cytosol] + Palmitoyl-CoA (n-C16:0CoA) [cytosol] + Diphosphate [cytosol] | several | - | G367_RS0104370 [WP_020411887_1] or G367_RS23315 [WP_020412467_1] or G367_RS0119250 [WP_020414791_1] | -
Fatty-acid-CoA thioesterase (hexadecanoate) | H2O + Palmitoyl-CoA (n-C16:0CoA) -> Coenzyme A + H+ + Hexadecanoate (n-C16:0) | cytosol | 3.1.2.22 | G367_RS0109575 [WP_020412908_1] or G367_RS0114855 [WP_020413936_1] | -
Fatty-acid-CoA ligase (hexadecenoate transport via vectoral Co-A coupling) | ATP [cytosol] + Coenzyme A [cytosol] + H+ [periplasm] + Hexadecenoate (n-C16:1) [periplasm] -> AMP [cytosol] + H+ [cytosol] + Hexadecenoyl-CoA (n-C16:1CoA) [cytosol] + Diphosphate [cytosol] | several | - | G367_RS0104370 [WP_020411887_1] or G367_RS23315 [WP_020412467_1] | -
Fatty-acid-CoA thioesterase (hexadecenoate) | H2O + Hexadecenoyl-CoA (n-C16:1CoA) -> Coenzyme A + H+ + Hexadecenoate (n-C16:1) | cytosol | - | G367_RS0109575 [WP_020412908_1] or G367_RS0114855 [WP_020413936_1] | -
Fatty-acid-CoA ligase (octadecanoate transport via vectoral Co-A coupling) | ATP [cytosol] + Coenzyme A [cytosol] + H+ [periplasm] + Octadecanoate (n-C18:0) [periplasm] -> AMP [cytosol] + H+ [cytosol] + Diphosphate [cytosol] + Stearoyl-CoA (n-C18:0CoA) [cytosol] | several | - | G367_RS0104370 [WP_020411887_1] or G367_RS23315 [WP_020412467_1] | -
Fatty-acid-CoA thioesterase (octadecanoate) | H2O + Stearoyl-CoA (n-C18:0CoA) -> Coenzyme A + H+ + Octadecanoate (n-C18:0) | cytosol | 3.1.2.2 | G367_RS0109575 [WP_020412908_1] | -
Fatty-acid-CoA ligase (octadecenoate transport via vectoral Co-A coupling) | ATP [cytosol] + Coenzyme A [cytosol] + H+ [periplasm] + Octadecenoate (n-C18:1) [periplasm] -> AMP [cytosol] + H+ [cytosol] + Octadecenoyl-CoA (n-C18:1CoA) [cytosol] + Diphosphate [cytosol] | several | - | G367_RS0104370 [WP_020411887_1] or G367_RS23315 [WP_020412467_1] | -
Fatty-acid-CoA thioesterase (octadecenoate) | H2O + Octadecenoyl-CoA (n-C18:1CoA) -> Coenzyme A + H+ + Octadecenoate (n-C18:1) | cytosol | - | G367_RS0109575 [WP_020412908_1] | -
Fatty-acid-CoA ligase (hexanoate transport via vectoral Co-A coupling) | ATP [cytosol] + Coenzyme A [cytosol] + H+ [periplasm] + Hexanoate (n-C6:0) [periplasm] -> AMP [cytosol] + H+ [cytosol] + Hexanoyl-CoA (n-C6:0CoA) [cytosol] + Diphosphate [cytosol] | several | - | G367_RS0104370 [WP_020411887_1] or G367_RS23315 [WP_020412467_1] or G367_RS0119250 [WP_020414791_1] | -
Fatty-acid-CoA thioesterase (hexanoate) | H2O + Hexanoyl-CoA (n-C6:0CoA) -> Coenzyme A + H+ + Hexanoate (n-C6:0) | cytosol | - | G367_RS0109575 [WP_020412908_1] | -
Fatty-acid-CoA ligase (octanoate transport via vectoral Co-A coupling) | ATP [cytosol] + Coenzyme A [cytosol] + H+ [periplasm] + Octanoate (n-C8:0) [periplasm] -> AMP [cytosol] + H+ [cytosol] + Octanoyl-CoA (n-C8:0CoA) [cytosol] + Diphosphate [cytosol] | several | - | G367_RS0104370 [WP_020411887_1] or G367_RS23315 [WP_020412467_1] or G367_RS0119250 [WP_020414791_1] | -
Fatty-acid-CoA thioesterase (octanoate) | H2O + Octanoyl-CoA (n-C8:0CoA) -> Coenzyme A + H+ + Octanoate (n-C8:0) | cytosol | - | G367_RS0109575 [WP_020412908_1] | -
Glucosamine-1-phosphate N-acetyltransferase | Acetyl-CoA + D-Glucosamine 1-phosphate -> N-Acetyl-D-glucosamine 1-phosphate + Coenzyme A + H+ | cytosol | 2.3.1.157 | glmU [WP_026305146_1] | -
UDP-N-acetylglucosamine diphosphorylase | N-Acetyl-D-glucosamine 1-phosphate + H+ + UTP -> Diphosphate + UDP-N-acetyl-D-glucosamine | cytosol | 2.7.7.23 | glmU [WP_026305146_1] | -
UDP-N-acetylglucosamine 1-carboxyvinyltransferase | Phosphoenolpyruvate + UDP-N-acetyl-D-glucosamine -> Phosphate + UDP-N-acetyl-3-O-(1-carboxyvinyl)-D-glucosamine | cytosol | 2.5.1.7 | murA [WP_020412590_1] | -
UDP-N-acetylenolpyruvoylglucosamine reductase | H+ + Nicotinamide adenine dinucleotide phosphate - reduced + UDP-N-acetyl-3-O-(1-carboxyvinyl)-D-glucosamine -> Nicotinamide adenine dinucleotide phosphate + UDP-N-acetylmuramate | cytosol | 1.3.1.98 | murB [WP_020412943_1] | -
UDP-N-acetylmuramoyl-L-alanine synthetase | L-Alanine + ATP + UDP-N-acetylmuramate -> ADP + H+ + Phosphate + UDP-N-acetylmuramoyl-L-alanine | cytosol | 6.3.2.8 | murC [WP_020412626_1] | -
UDP-N-acetylmuramoyl-L-alanyl-D-glutamate synthetase | ATP + D-Glutamate + UDP-N-acetylmuramoyl-L-alanine -> ADP + H+ + Phosphate + UDP-N-acetylmuramoyl-L-alanyl-D-glutamate | cytosol | 6.3.2.9 | murD [WP_020412623_1] | -
UDP-N-acetylmuramoyl-L-alanyl-D-glutamyl-meso-2,6-diaminopimelate synthetase | Meso-2,6-Diaminoheptanedioate + ATP + UDP-N-acetylmuramoyl-L-alanyl-D-glutamate -> ADP + H+ + Phosphate + UDP-N-acetylmuramoyl-L-alanyl-D-gamma-glutamyl-meso-2,6-diaminopimelate | cytosol | 6.3.2.13 | G367_RS0108125 [WP_020412620_1] | -
Alpha-D-glucose cytidylyltransferase | CTP + D-Glucose 1-phosphate + H+ <-> Diphosphate + CDP-glucose | cytosol | 2.7.7.33 | - | -
CDP glucose 4 6 dehydratase | CDP-glucose -> H2O + CDP-4-dehydro-6-deoxy-D-glucose | cytosol | 4.2.1.45 | - | -
CDP 4 dehydro 6 deoxyglucose reductase | H+ + Nicotinamide adenine dinucleotide - reduced + CDP-4-dehydro-6-deoxy-D-glucose -> H2O + Nicotinamide adenine dinucleotide + CDP-4-dehydro-3-6-dideoxy-D-glucose | cytosol | - | - | -
CDP abequose synthase | H+ + Nicotinamide adenine dinucleotide - reduced + CDP-4-dehydro-3-6-dideoxy-D-glucose -> Nicotinamide adenine dinucleotide + CDP-abequose | cytosol | - | - | -
Glucose-1-phosphate thymidylyltransferase | DTTP + D-Glucose 1-phosphate + H+ -> DTDPglucose + Diphosphate | cytosol | 2.7.7.24 | rfbA [WP_020412102_1] | -
DTDPglucose 4,6-dehydratase | DTDPglucose -> DTDP-4-dehydro-6-deoxy-D-glucose + H2O | cytosol | 4.2.1.46 | rfbB [WP_020412105_1] or G367_RS0115700 [WP_020414106_1] or G367_RS0116365 [WP_026305186_1] | -
DTDP-4-dehydrorhamnose 3,5-epimerase | DTDP-4-dehydro-6-deoxy-D-glucose -> DTDP-4-dehydro-6-deoxy-L-mannose | cytosol | 5.1.3.13 | rfbC [WP_020412103_1] | -
DTDP-4-dehydrorhamnose reductase | DTDP-4-dehydro-6-deoxy-L-mannose + H+ + Nicotinamide adenine dinucleotide phosphate - reduced -> DTDP-L-rhamnose + Nicotinamide adenine dinucleotide phosphate | cytosol | 1.1.1.133 | G367_RS0101560 [WP_020411334_1] or rfbD [WP_020412104_1] | -
UTP-glucose-1-phosphate uridylyltransferase (irreversible) | D-Glucose 1-phosphate + H+ + UTP -> Diphosphate + UDPglucose | cytosol | 2.7.7.9 | galU [WP_020411424_1] or galU [WP_020412111_1] | -
UDPglucose 6-dehydrogenase | H2O + 2 Nicotinamide adenine dinucleotide + UDPglucose -> 3 H+ + 2 Nicotinamide adenine dinucleotide - reduced + UDP-D-glucuronate | cytosol | 1.1.1.22 | G367_RS0116640 [WP_020414292_1] | -
Glutamine-fructose-6-phosphate transaminase | D-Fructose 6-phosphate + L-Glutamine -> D-Glucosamine 6-phosphate + L-Glutamate | cytosol | 2.6.1.16 | nagB-II [WP_020412525_1] or glmS [WP_020413917_1] | -
Phosphoglucosamine mutase | D-Glucosamine 1-phosphate <-> D-Glucosamine 6-phosphate | cytosol | 5.4.2.10 | glmM [WP_020412378_1] | -
Glutamate racemase | D-Glutamate <-> L-Glutamate | cytosol | 5.1.1.3 | murI [WP_020413038_1] | -
Mannose-1-phosphate guanylyltransferase (GDP) | GDP + H+ + D-Mannose 1-phosphate -> GDP-D-mannose + Phosphate | cytosol | 2.7.7.22 | WP_020411507.1 or WP_026304887.1 | -
Myo-inositol 1-phosphatase | H2O + 1D-myo-Inositol 1-phosphate -> Myo-Inositol + Phosphate | cytosol | 3.1.3.25 | G367_RS0105750 [WP_020412158_1] | -
O-antigen Acetyl-Transferase | Acetyl-CoA + Undecaprenyl diphosphate galactose-rhamnose-mannose-abequose -> Coenzyme A + Undecaprenyl diphosphate galactose-rhamnose-mannose-abequose-acetyl | cytosol | - | - | -
Undecaprenyl-diphosphatase | H2O + Undecaprenyl diphosphate -> H+ + Phosphate + Undecaprenyl phosphate | cytosol | - | G367_RS0112360 [WP_020413446_1] | -
Undecaprenyl-diphosphatase (periplasm) | H2O + Undecaprenyl diphosphate -> H+ + Phosphate + Undecaprenyl phosphate | extracellular space | - | G367_RS0112360 [WP_020413446_1] | -

Subsystem: Cell Envelope Biosynthesis